# Galactose metabolism - Solanum verrucosum
KEGG pathway sver00052
Organism: Solanum verrucosum (Eukaryotes > Plants > Eudicots > Nightshade family)
Projected from a reference pathway through KEGG orthologs, so not all of it need apply to this organism.
Only part of this genome's gene assignments is listed here.
Class: Metabolism > Carbohydrate metabolism

Reactions:
- UDP-alpha-D-galactose <=> UDP-glucose. UDP-glucose <=> UDP-alpha-D-galactose (R00291, EC 5.1.3.2). Catalysed by UDP-glucose 4-epimerase: 125827034.
- alpha-D-Galactose 1-phosphate <=> UDP-alpha-D-galactose. UTP + alpha-D-Galactose 1-phosphate <=> Diphosphate + UDP-alpha-D-galactose (R00502, EC 2.7.7.64). Catalysed by UDP-sugar pyrophosphorylase: 125834091.
- Lactose => alpha-D-Glucose + D-Galactose. Lactose + H2O <=> alpha-D-Glucose + D-Galactose (R01678, EC 3.2.1.23). Catalysed by beta-galactosidase: 125835980; beta-galactosidase: 125832759.
- alpha-D-Glucose <=> alpha-D-Glucose 6-phosphate. ATP + alpha-D-Glucose <=> ADP + alpha-D-Glucose 6-phosphate (R01786, EC 2.7.1.1). Catalysed by hexokinase: 125822245, 125827667.
- Galactan => D-Galactose. Galactan + H2O <=> D-Galactose + Galactan (R01105, EC 3.2.1.23). Catalysed by beta-galactosidase: 125835980.
- Sucrose => D-Glucose + D-Fructose. Sucrose + H2O <=> D-Fructose + D-Glucose (R00801, EC 3.2.1.20). Catalysed by alpha-glucosidase: 125819082.
- Raffinose => Stachyose. alpha-D-Galactosyl-(1->3)-1D-myo-inositol + Raffinose <=> myo-Inositol + Stachyose (R03418, EC 2.4.1.67). Catalysed by stachyose synthetase: 125810524.
- D-Glucose 1-phosphate <=> UDP-glucose. UTP + D-Glucose 1-phosphate <=> Diphosphate + UDP-glucose (R00289, EC 2.7.7.64). Catalysed by UDP-sugar pyrophosphorylase: 125834091.
